Cell Cycle, Mitotic

Organism: Dictyostelium discoideum
Source: Reactome R-DDI-69278; GO: mitotic cell cycle (GO:0000278)

Inferred computationally, by protein orthology, from the curated human pathway; names of forms and residue numbers follow that pathway's proteins.

Part of: Cell Cycle
Contains the pathways:
- Mitotic G1 phase and G1/S transition
- Regulation of mitotic cell cycle
- S Phase
- Mitotic G2-G2/M phases
- M Phase

Members (sub-pathways included) (190): DDB_G0267886, DDB_G0271730, DDB_G0272740, DDB_G0275983, DDB_G0276977, DDB_G0277539, DDB_G0278255, DDB_G0278701, DDB_G0279329, DDB_G0279813, DDB_G0281833, DDB_G0281889, DDB_G0282689, DDB_G0283099, DDB_G0283681, DDB_G0285177, DDB_G0285563, DDB_G0285853, DDB_G0286481, DDB_G0287165, DDB_G0288271, DDB_G0288795, DDB_G0288819, DDB_G0289029, DDB_G0290325, DDB_G0290547, DDB_G0291133, DDB_G0291842, DDB_G0291894, DDB_G0292066, DDB_G0293138, DDB_G0293984, DDB_G0294609, DDB_G0302543, E2F, H2AX, H2AZ, H2Av1, H2Av2, H2Av3, H2Bv3, H4a, MCM7, PLK, SUMO, adrm1-1, anapc1, anapc10, anapc11, anapc2, anapc3, anapc4, anapc5, anapc6, anapc8, aurK, bub1, bub3, casK, cdc20, cdc25, cdc26, cdc45, cdh1, cdk1, cdk7, chmp2a2, chmp3, chmp4, chmp6, cks1, csnk2b, culA, culB, culE, cycA, cycD, cycH, eco1, fpaA, fpaB-1, gins1, gins2, gins3, gins4, grpA, hdaA, kif12, lig1, mad2l1-1, mcm2, mcm3, mcm4, mcm5, mcm6, mcm8, mnat1, nek2, nudc, orcA, orcB, orcC, orcD, orcE, orcF, pcna, pds5, pho2a, phr2aB, pkbA, polA2, polD2, pola1, pold1, pole, pole2, pole3, ppme1, pppA, pppB, prim2, psmA1, psmA2, psmA3, psmA4, psmA5, psmA6, psmA7, psmB2, psmB3, psmB4-1, psmB5, psmB6, psmB7, psmC1, psmC2, psmC3, psmC4, psmC5, psmC6, psmD1, psmD11, psmD12, psmD13, psmD14, psmD2, psmD3, psmD6, psmD7, psmD8-1, rab1A, rab1B, rab1D, rab1E, rabA, rabC, rabF1-1, rabS, rabU, rabW, rabY, ranA, rblA, rbx1, repG, rfc1, rfc2, rfc3, rfc4, rfc5, rsmM, smc1, smc2, smc3, tfdp2, tubA, tubB, ubc9, ubcB, ube2c, ube2s, ubqB, ubqD, ubqF, ubqG, ubqH, ubqI, ubqJ, ubqO, vps4